Porphyrin metabolism - Aminipila butyrica
KEGG pathway abut00860
Organism: Aminipila butyrica (Prokaryotes > Bacteria > Clostridia > Aminipila)
Derived from the reference map by orthology, which does not show that the pathway is active here.
Class: Metabolism > Metabolism of cofactors and vitamins

## Cobalamin biosynthesis, anaerobic, uroporphyrinogen III => sirohydrochlorin => cobyrinate a,c-diamide (module M00924, partly present)
(1) Uroporphyrinogen III => Precorrin 2. 2 S-Adenosyl-L-methionine + Uroporphyrinogen III <=> 2 S-Adenosyl-L-homocysteine + Precorrin 2 (R03194, EC 2.1.1.107). Catalysed by uroporphyrinogen III methyltransferase / synthase: cobA (Ami103574_05930).
(2) Precorrin 2 => Sirohydrochlorin. Reaction R03947. No gene is listed for this step.
(3) Sirohydrochlorin => Cobalt-sirohydrochlorin. Sirohydrochlorin + Cobalt ion <=> Cobalt-sirohydrochlorin + 2 H+ (R05807, EC 4.99.1.3). Catalysed by sirohydrochlorin cobaltochelatase: Ami103574_05905.
(4) Cobalt-sirohydrochlorin => Cobalt-factor III. Cobalt-sirohydrochlorin + S-Adenosyl-L-methionine <=> Cobalt-factor III + S-Adenosyl-L-homocysteine (R05808, EC 2.1.1.151). Catalysed by precorrin-2/cobalt-factor-2 C20-methyltransferase: cobI (Ami103574_05910).
(5) Cobalt-factor III => Cobalt-precorrin 4. S-Adenosyl-L-methionine + Cobalt-factor III + Reduced acceptor <=> S-Adenosyl-L-homocysteine + Cobalt-precorrin 4 + Acceptor (R11580, EC 2.1.1.272). Catalysed by precorrin-3B C17-methyltransferase / cobalt-factor III methyltransferase: cobJ (Ami103574_09195).
(6) Cobalt-precorrin 4 => Cobalt-precorrin 5A. Cobalt-precorrin 4 + S-Adenosyl-L-methionine <=> Cobalt-precorrin 5A + S-Adenosyl-L-homocysteine (R05810, EC 2.1.1.271). Catalysed by precorrin-4/cobalt-precorrin-4 C11-methyltransferase: cobM (Ami103574_09200).
(7) Cobalt-precorrin 5A => Cobalt-precorrin 5B. Cobalt-precorrin 5A + H2O <=> Cobalt-precorrin 5B + Acetaldehyde (R07772, EC 3.7.1.12). Catalysed by cobalt-precorrin 5A hydrolase: Ami103574_09220.
(8) Cobalt-precorrin 5B => Cobalt-precorrin 6. Cobalt-precorrin 5B + S-Adenosyl-L-methionine <=> Cobalt-precorrin 6 + S-Adenosyl-L-homocysteine (R07773, EC 2.1.1.195). Catalysed by cobalt-precorrin-5B (C1)-methyltransferase: cbiD (Ami103574_09205).
(9) Cobalt-precorrin 6 => Cobalt-dihydro-precorrin 6. Cobalt-precorrin 6 + NADH + H+ <=> Cobalt-dihydro-precorrin 6 + NAD+ (R05812, EC 1.3.1.106). Catalysed by precorrin-6A/cobalt-precorrin-6A reductase: cobK (Ami103574_05920).
(10) Cobalt-dihydro-precorrin 6 => Cobalt-precorrin 7. Cobalt-dihydro-precorrin 6 + S-Adenosyl-L-methionine <=> Cobalt-precorrin 7 + S-Adenosyl-L-homocysteine + CO2 (R07774, EC 2.1.1.196). Catalysed by precorrin-6B C5,15-methyltransferase / cobalt-precorrin-6B C5,C15-methyltransferase: cbiE (Ami103574_09215).
(11) Cobalt-precorrin 7 => Cobalt-precorrin 8. Cobalt-precorrin 7 + S-Adenosyl-L-methionine <=> Cobalt-precorrin 8 + S-Adenosyl-L-homocysteine (R07775, EC 2.1.1.289). Catalysed by precorrin-6B C5,15-methyltransferase / cobalt-precorrin-6B C5,C15-methyltransferase: cbiE.
(12) Cobalt-precorrin 8 <=> Cobyrinate (R05814, EC 5.4.99.60). Catalysed by precorrin-8X/cobalt-precorrin-8 methylmutase: Ami103574_09175.
(13) Cobyrinate => Cob(II)yrinate a,c diamide. Cobyrinate + 2 L-Glutamine + 2 ATP + 2 H2O <=> Cob(II)yrinate a,c diamide + 2 L-Glutamate + 2 ADP + 2 Orthophosphate (R05815, EC 6.3.5.11). Catalysed by cobyrinic acid a,c-diamide synthase: Ami103574_09210.

## Cobalamin biosynthesis, cobyrinate a,c-diamide => cobalamin (module M00122, partly present)
(1) Cob(II)yrinate a,c diamide => Adenosyl cobyrinate a,c diamide. Reaction R12184. No gene is listed for this step.
(2) Adenosyl cobyrinate a,c diamide => Adenosyl cobyrinate hexaamide. Adenosyl cobyrinate a,c diamide + 4 L-Glutamine + 4 ATP + 4 H2O <=> Adenosyl cobyrinate hexaamide + 4 L-Glutamate + 4 Orthophosphate + 4 ADP (R05225, EC 6.3.5.10). Catalysed by adenosylcobyric acid synthase: Ami103574_09180.
(3) Adenosyl cobyrinate hexaamide => Adenosyl cobinamide. ATP + Adenosyl cobyrinate hexaamide + (R)-1-Aminopropan-2-ol <=> ADP + Orthophosphate + Adenosyl cobinamide (R07302, EC 6.3.1.10). Catalysed by adenosylcobinamide-phosphate synthase: cobD (Ami103574_09190).
(4) Adenosyl cobinamide => Adenosyl cobinamide phosphate. Adenosyl cobinamide + ATP <=> Adenosyl cobinamide phosphate + ADP (R05221, EC 2.7.1.156). Catalysed by adenosylcobinamide kinase / adenosylcobinamide-phosphate guanylyltransferase: Ami103574_14010. Alternatively: Adenosyl cobinamide + GTP <=> Adenosyl cobinamide phosphate + GDP (R06558, EC 2.7.1.156). Catalysed by adenosylcobinamide kinase / adenosylcobinamide-phosphate guanylyltransferase: Ami103574_14010.
- Alternative to steps 3-4: Adenosyl cobyrinate hexaamide => Adenosyl cobinamide phosphate. Adenosyl cobyrinate hexaamide + D-1-Aminopropan-2-ol O-phosphate + ATP <=> Adenosyl cobinamide phosphate + ADP + Orthophosphate (R06529, EC 6.3.1.10). Catalysed by adenosylcobinamide-phosphate synthase: cobD.
(5) Adenosyl cobinamide phosphate => Adenosine-GDP-cobinamide. Adenosyl cobinamide phosphate + GTP <=> Adenosine-GDP-cobinamide + Diphosphate (R05222, EC 2.7.7.62). Catalysed by adenosylcobinamide kinase / adenosylcobinamide-phosphate guanylyltransferase: Ami103574_14010.
(6) New starting compound: Dimethylbenzimidazole => N1-(5-Phospho-alpha-D-ribosyl)-5,6-dimethylbenzimidazole. Nicotinate D-ribonucleotide + Dimethylbenzimidazole <=> Nicotinate + N1-(5-Phospho-alpha-D-ribosyl)-5,6-dimethylbenzimidazole + H+ (R04148, EC 2.4.2.21). Catalysed by nicotinate-nucleotide--dimethylbenzimidazole phosphoribosyltransferase: cobT (Ami103574_11620).
(7) N1-(5-Phospho-alpha-D-ribosyl)-5,6-dimethylbenzimidazole => alpha-Ribazole. N1-(5-Phospho-alpha-D-ribosyl)-5,6-dimethylbenzimidazole + H2O <=> alpha-Ribazole + Orthophosphate (R04594, EC 3.1.3.73). Catalysed by alpha-ribazole phosphatase: Ami103574_14000.
(8) Adenosine-GDP-cobinamide + alpha-Ribazole => Cobamide coenzyme. Cobamide coenzyme + GMP <=> Adenosine-GDP-cobinamide + alpha-Ribazole (R05223, EC 2.7.8.26). Catalysed by adenosylcobinamide-GDP ribazoletransferase: Ami103574_14005.

## Cobalamin biosynthesis, aerobic, uroporphyrinogen III => precorrin 2 => cobyrinate a,c-diamide (module M00925, partly present)
(1) Uroporphyrinogen III => Precorrin 2. Reaction R03194 (cobA), as in step 1 of module M00924.
(2) Precorrin 2 => Precorrin 3A. S-Adenosyl-L-methionine + Precorrin 2 <=> S-Adenosyl-L-homocysteine + Precorrin 3A + H+ (R03948, EC 2.1.1.130). Catalysed by precorrin-2/cobalt-factor-2 C20-methyltransferase: cobI.
(3) Precorrin 3A => Precorrin 3B. Reaction R05217. No gene is listed for this step.
(4) Precorrin 3B => Precorrin 4. S-Adenosyl-L-methionine + Precorrin 3B <=> S-Adenosyl-L-homocysteine + Precorrin 4 (R05180, EC 2.1.1.131). Catalysed by precorrin-3B C17-methyltransferase / cobalt-factor III methyltransferase: cobJ.
(5) Precorrin 4 => Precorrin 5. S-Adenosyl-L-methionine + Precorrin 4 <=> S-Adenosyl-L-homocysteine + Precorrin 5 (R05181, EC 2.1.1.133). Catalysed by precorrin-4/cobalt-precorrin-4 C11-methyltransferase: cobM.
(6) Precorrin 5 => Precorrin 6X. Reaction R05219. No gene is listed for this step.
(7) Precorrin 6X => Precorrin 6Y. Precorrin 6Y + NADP+ <=> Precorrin 6X + NADPH + H+ (R05150, EC 1.3.1.54). Catalysed by precorrin-6A/cobalt-precorrin-6A reductase: cobK.
(8) Precorrin 6Y => Precorrin 8X. 2 S-Adenosyl-L-methionine + Precorrin 6Y <=> 2 S-Adenosyl-L-homocysteine + Precorrin 8X + CO2 (R05149, EC 2.1.1.132). Catalysed by precorrin-6B C5,15-methyltransferase / cobalt-precorrin-6B C5,C15-methyltransferase: cbiE.
(9) Precorrin 8X <=> Hydrogenobyrinate (R05177, EC 5.4.99.61). Catalysed by precorrin-8X/cobalt-precorrin-8 methylmutase: Ami103574_09175.
(10) Hydrogenobyrinate => Hydrogenobyrinate a,c diamide. Hydrogenobyrinate + 2 L-Glutamine + 2 ATP + 2 H2O <=> Hydrogenobyrinate a,c diamide + 2 Orthophosphate + 2 L-Glutamate + 2 ADP (R05224, EC 6.3.5.9). Catalysed by cobyrinic acid a,c-diamide synthase: Ami103574_09210.
(11) Hydrogenobyrinate a,c diamide => Cob(II)yrinate a,c diamide. Reaction R05227. No gene is listed for this step.

## Heme biosynthesis, plants and bacteria, glutamate => heme (module M00121, partly present)
(1) L-Glutamate => L-Glutamyl-tRNA(Glu). tRNA(Glu) + L-Glutamate + ATP <=> L-Glutamyl-tRNA(Glu) + Diphosphate + AMP (R05578, EC 6.1.1.17). Catalysed by glutamyl-tRNA synthetase: Ami103574_02345.
(2) L-Glutamyl-tRNA(Glu) => (S)-4-Amino-5-oxopentanoate. L-Glutamyl-tRNA(Glu) + NADPH + H+ <=> (S)-4-Amino-5-oxopentanoate + tRNA(Glu) + NADP+ (R04109, EC 1.2.1.70). Catalysed by glutamyl-tRNA reductase: hemA (Ami103574_05915).
(3) (S)-4-Amino-5-oxopentanoate => 5-Aminolevulinate. 5-Aminolevulinate <=> (S)-4-Amino-5-oxopentanoate (R02272, EC 5.4.3.8). Catalysed by glutamate-1-semialdehyde 2,1-aminomutase: hemL (Ami103574_05885).
(4) 5-Aminolevulinate => Porphobilinogen. 2 5-Aminolevulinate <=> Porphobilinogen + 2 H2O (R00036, EC 4.2.1.24). Catalysed by porphobilinogen synthase: hemB (Ami103574_05880).
(5) Porphobilinogen => Hydroxymethylbilane. 4 Porphobilinogen + H2O <=> Hydroxymethylbilane + 4 Ammonia (R00084, EC 2.5.1.61). Catalysed by hydroxymethylbilane synthase: hemC (Ami103574_05925).
(6) Hydroxymethylbilane => Uroporphyrinogen III. Hydroxymethylbilane <=> Uroporphyrinogen III + H2O (R03165, EC 4.2.1.75). Catalysed by uroporphyrinogen III methyltransferase / synthase: cobA.
(7) Uroporphyrinogen III => Coproporphyrinogen III. Reaction R03197. No gene is listed for this step.
(8) Coproporphyrinogen III => Protoporphyrinogen IX. Reaction R03220 or R06895. No gene is listed for this step.
(9) Protoporphyrinogen IX => Protoporphyrin. Reaction R03222 or R09489 or R12605. No gene is listed for this step.
(10) Protoporphyrin => Heme. Reaction R00310. No gene is listed for this step.

## Further reactions
- Cob(I)alamin => Cobamide coenzyme. ATP + Cob(I)alamin <=> Triphosphate + Cobamide coenzyme (R01492, EC 2.5.1.154). Catalysed by ethanolamine utilization cobalamin adenosyltransferase: Ami103574_14565.
- L-Threonine O-3-phosphate => D-1-Aminopropan-2-ol O-phosphate. L-Threonine O-3-phosphate <=> D-1-Aminopropan-2-ol O-phosphate + CO2 (R06530, EC 4.1.1.81). Catalysed by threonine-phosphate decarboxylase: Ami103574_09185.
